Glycerol degradation via glycerol kinase pathway in Nostocoides australiense Ben110

Class: Polyol metabolism. Proteins placed by automatic annotation (unreviewed entries).

Sub-pathway: sn-glycerol 3-phosphate from glycerol
Step 1 of 1: glycerol kinase (EC 2.7.1.30). Genes: glpK (BN11_180016, W6JTG7)
  glycerol + ATP = sn-glycerol 3-phosphate + ADP + H(+) [RHEA:21644]
